FMN biosynthesis in Kosakonia oryzendophytica

Class: Cofactor biosynthesis. Proteins placed by automatic annotation (unreviewed entries).

Sub-pathway: FMN from riboflavin (ATP route)
Step 1 of 1: riboflavin kinase (EC 2.7.1.26); FAD synthase (EC 2.7.7.2). Genes: GA0061071_102436 (A0A1C4A5V5)
  riboflavin + ATP = FMN + ADP + H(+) [RHEA:14357]
  FMN + ATP + H(+) = FAD + diphosphate [RHEA:17237]
